Organism: Geospiza fortis. Proteins placed by automatic annotation (unreviewed entries).

Member: carnitine O-palmitoyltransferase (EC 2.3.1.21). Genes: CPT1A (A0A8N5HQR3)
  (R)-carnitine + hexadecanoyl-CoA = O-hexadecanoyl-(R)-carnitine + CoA [RHEA:12661]
Member: carnitine O-palmitoyltransferase (EC 2.3.1.21); carnitine O-octanoyltransferase (EC 2.3.1.137). Genes: CPT2 (A0A8N5EMU7)
  (R)-carnitine + hexadecanoyl-CoA = O-hexadecanoyl-(R)-carnitine + CoA [RHEA:12661]
  octanoyl-CoA + (R)-carnitine = O-octanoyl-(R)-carnitine + CoA [RHEA:17177]
  4,8-dimethylnonanoyl-CoA + (R)-carnitine = O-4,8-dimethylnonanoyl-(R)-carnitine + CoA [RHEA:44860]
  (5Z)-tetradecenoyl-CoA + (R)-carnitine = O-(5Z)-tetradecenoyl-(R)-carnitine + CoA [RHEA:44852]
  (9Z)-tetradecenoyl-CoA + (R)-carnitine = O-(9Z)-tetradecenoyl-(R)-carnitine + CoA [RHEA:44848]
  (R)-carnitine + (9Z)-octadecenoyl-CoA = O-(9Z)-octadecenoyl-(R)-carnitine + CoA [RHEA:44856]
  eicosanoyl-CoA + (R)-carnitine = O-eicosanoyl-(R)-carnitine + CoA [RHEA:44844]
  dodecanoyl-CoA + (R)-carnitine = O-dodecanoyl-R-carnitine + CoA [RHEA:40279]
  tetradecanoyl-CoA + (R)-carnitine = O-tetradecanoyl-(R)-carnitine + CoA [RHEA:44832]
  decanoyl-CoA + (R)-carnitine = O-decanoyl-(R)-carnitine + CoA [RHEA:44828]
  (R)-carnitine + octadecanoyl-CoA = O-octadecanoyl-(R)-carnitine + CoA [RHEA:44840]
Member: enoyl-CoA hydratase (EC 4.2.1.17); long-chain-3-hydroxyacyl-CoA dehydrogenase (EC 1.1.1.211). Genes: HADHA (A0A8N5F580)
  a (3S)-3-hydroxyacyl-CoA = a (2E)-enoyl-CoA + H2O [RHEA:16105]
  a 4-saturated-(3S)-3-hydroxyacyl-CoA = a (3E)-enoyl-CoA + H2O [RHEA:20724]
  (3S)-hydroxyhexadecanoyl-CoA + NAD(+) = 3-oxohexadecanoyl-CoA + NADH + H(+) [RHEA:31159]
  (3S)-hydroxydecanoyl-CoA + NAD(+) = 3-oxodecanoyl-CoA + NADH + H(+) [RHEA:31187]
  (3S)-hydroxyhexadecanoyl-CoA = (2E)-hexadecenoyl-CoA + H2O [RHEA:31163]
  (3S)-hydroxyoctanoyl-CoA + NAD(+) = 3-oxooctanoyl-CoA + NADH + H(+) [RHEA:31195]
  (3S)-3-hydroxydodecanoyl-CoA + NAD(+) = 3-oxododecanoyl-CoA + NADH + H(+) [RHEA:31179]
  (3S)-hydroxytetradecanoyl-CoA + NAD(+) = 3-oxotetradecanoyl-CoA + NADH + H(+) [RHEA:31167]
  (3S)-hydroxyoctanoyl-CoA = (2E)-octenoyl-CoA + H2O [RHEA:31199]
  (3S)-3-hydroxydodecanoyl-CoA = (2E)-dodecenoyl-CoA + H2O [RHEA:31075]
  a long-chain (3S)-3-hydroxy fatty acyl-CoA + NAD(+) = a long-chain 3-oxo-fatty acyl-CoA + NADH + H(+) [RHEA:52656]
  1'-[1,2-di-(9Z,12Z-octadecadienoyl)-sn-glycero-3-phospho]-3'-[1-(9Z,12Z-octadecadienoyl)-sn-glycero-3-phospho]-glycerol + hexadecanoyl-CoA = 1'-[1,2-di-(9Z,12Z-octadecadienoyl)-sn-glycero-3-phospho]-3'-[1-(9Z,12Z-octadecadienoyl)-2-hexadecanoyl-sn-glycero-3-phospho]-glycerol + CoA [RHEA:43680]
  1'-[1,2-di-(9Z,12Z-octadecadienoyl)-sn-glycero-3-phospho]-3'-[1-(9Z,12Z-octadecadienoyl)-sn-glycero-3-phospho]-glycerol + (9Z,12Z)-octadecadienoyl-CoA = 1',3'-bis-[1,2-di-(9Z,12Z-octadecadienoyl)-sn-glycero-3-phospho]-glycerol + CoA [RHEA:43672]
  1'-[1,2-di-(9Z,12Z-octadecadienoyl)-sn-glycero-3-phospho]-3'-[1-(9Z,12Z-octadecadienoyl)-sn-glycero-3-phospho]-glycerol + (9Z)-octadecenoyl-CoA = 1'-[1,2-di-(9Z,12Z-octadecadienoyl)-sn-glycero-3-phospho]-3'-[1-(9Z,12Z-octadecadienoyl)-2-(9Z-octadecenoyl)-sn-glycero-3-phospho]-glycerol + CoA [RHEA:43676]
Member: carnitine O-octanoyltransferase (EC 2.3.1.137). Genes: CROT (A0A6I9HEU4)
  octanoyl-CoA + (R)-carnitine = O-octanoyl-(R)-carnitine + CoA [RHEA:17177]
  4,8-dimethylnonanoyl-CoA + (R)-carnitine = O-4,8-dimethylnonanoyl-(R)-carnitine + CoA [RHEA:44860]
Member: 3-hydroxyacyl-CoA dehydrogenase (EC 1.1.1.35); enoyl-CoA hydratase (EC 4.2.1.17); Delta(3)-Delta(2)-enoyl-CoA isomerase (EC 5.3.3.8). Genes: EHHADH (A0A8N5ESP6)
  a (3S)-3-hydroxyacyl-CoA + NAD(+) = a 3-oxoacyl-CoA + NADH + H(+) [RHEA:22432]
  a 4-saturated-(3S)-3-hydroxyacyl-CoA = a (3E)-enoyl-CoA + H2O [RHEA:20724]
  a (3E)-enoyl-CoA = a 4-saturated (2E)-enoyl-CoA [RHEA:45228]
  a (3Z)-enoyl-CoA = a 4-saturated (2E)-enoyl-CoA [RHEA:45900]
  (3S)-hydroxyhexadecanoyl-CoA + NAD(+) = 3-oxohexadecanoyl-CoA + NADH + H(+) [RHEA:31159]
  (3S)-hydroxyhexanoyl-CoA = (2E)-hexenoyl-CoA + H2O [RHEA:30547]
  (3S)-hydroxydecanoyl-CoA = (2E)-decenoyl-CoA + H2O [RHEA:31191]
  (3S)-hydroxydecanoyl-CoA + NAD(+) = 3-oxodecanoyl-CoA + NADH + H(+) [RHEA:31187]
  (3E)-decenoyl-CoA = (2E)-decenoyl-CoA [RHEA:45752]
  (3E)-hexenoyl-CoA = (2E)-hexenoyl-CoA [RHEA:45736]
  (3S)-hydroxyhexadecanoyl-CoA = (2E)-hexadecenoyl-CoA + H2O [RHEA:31163]
  (3E,5Z)-octadienoyl-CoA = (2E,5Z)-octadienoyl-CoA [RHEA:49932]
  (3E,5Z)-tetradecadienoyl-CoA = (2E,5Z)-tetradecadienoyl-CoA [RHEA:47464]
  (3Z)-hexenoyl-CoA = (2E)-hexenoyl-CoA [RHEA:45748]
  (2E)-hexadecenedioyl-CoA + H2O = (3S)-hydroxyhexadecanedioyl-CoA [RHEA:40259]
  (2S,3S)-3-hydroxy-2-methylbutanoyl-CoA = (2E)-2-methylbut-2-enoyl-CoA + H2O [RHEA:31119]
  (3S)-hydroxyhexadecanedioyl-CoA + NAD(+) = 3-oxohexadecanedioyl-CoA + NADH + H(+) [RHEA:40267]
Other members. Genes: HSD17B4 (A0A8N5EY89)

Pathway: fatty acid beta-oxidation (lipid metabolism) in Geospiza fortis.
